Zygosaccharomyces_rouxii (Yeast-Species-GEMs, models): Glycerophospholipid metabolism (part 4 of 4)
Organism: Zygosaccharomyces rouxii
552 reactions and 38 genes.

385. CL (1-16:0, 2-18:1, 3-16:0, 4-18:1) phospholipase (1-position), mitochondrial membrane, EC 3.5.1.-
   H2O + cardiolipin (1-16:0, 2-18:1, 3-16:0, 4-18:1) => H+ + palmitate + monolysocardiolipin (2-18:1, 3-16:0, 4-18:1)  (mitochondrial membrane)
   Genes: CLD1

386. CL (1-16:0, 2-18:1, 3-16:0, 4-18:1) phospholipase (3-position), mitochondrial membrane, EC 3.5.1.-
   H2O + cardiolipin (1-16:0, 2-18:1, 3-16:0, 4-18:1) => H+ + palmitate + monolysocardiolipin (1-16:0, 2-18:1, 4-18:1)  (mitochondrial membrane)
   Genes: CLD1

387. CL synthase (1-16:1, 2-18:1, 3-16:0, 4-18:1), mitochondrial membrane, EC 2.7.8.41
   CDP-diacylglycerol (1-16:1, 2-18:1) + phosphatidylglycerol (1-16:0, 2-18:1) => H+ + CMP + cardiolipin (1-16:1, 2-18:1, 3-16:0, 4-18:1)  (mitochondrial membrane)
   Genes: CRD1

388. PG phospholipase C (1-16:0, 2-18:1), mitochondrial membrane, EC 3.1.4.-
   H2O + phosphatidylglycerol (1-16:0, 2-18:1) => H+ + glycerol 3-phosphate + diglyceride (1-16:0, 2-18:1)  (mitochondrial membrane)
   Genes: PGC1

389. phosphatidylglycerolphosphate synthase (1-16:1, 2-18:1), mitochondrial membrane, EC 2.7.8.5
   CDP-diacylglycerol (1-16:1, 2-18:1) + glycerol 3-phosphate => H+ + CMP + 3-(3-sn-phosphatidyl)-sn-glycerol 1-phosphate (1-16:1, 2-18:1)  (mitochondrial membrane)
   Genes: PGS1

390. PGP phosphatase (1-16:1, 2-18:1), mitochondrial membrane, EC 3.1.3.27
   3-(3-sn-phosphatidyl)-sn-glycerol 1-phosphate (1-16:1, 2-18:1) + H2O => phosphate + phosphatidylglycerol (1-16:1, 2-18:1)  (mitochondrial membrane)
   Genes: GEP4

391. CL synthase (1-16:0, 2-16:1, 3-16:1, 4-18:1), mitochondrial membrane, EC 2.7.8.41
   CDP-diacylglycerol (1-16:0, 2-16:1) + phosphatidylglycerol (1-16:1, 2-18:1) => H+ + CMP + cardiolipin (1-16:0, 2-16:1, 3-16:1, 4-18:1)  (mitochondrial membrane)
   Genes: CRD1

392. CL synthase (1-16:1, 2-16:1, 3-16:1, 4-18:1), mitochondrial membrane, EC 2.7.8.41
   CDP-diacylglycerol (1-16:1, 2-16:1) + phosphatidylglycerol (1-16:1, 2-18:1) => H+ + CMP + cardiolipin (1-16:1, 2-16:1, 3-16:1, 4-18:1)  (mitochondrial membrane)
   Genes: CRD1

393. CL synthase (1-18:0, 2-16:1, 3-16:1, 4-18:1), mitochondrial membrane, EC 2.7.8.41
   CDP-diacylglycerol (1-18:0, 2-16:1) + phosphatidylglycerol (1-16:1, 2-18:1) => H+ + CMP + cardiolipin (1-18:0, 2-16:1, 3-16:1, 4-18:1)  (mitochondrial membrane)
   Genes: CRD1

394. CL synthase (1-18:1, 2-16:1, 3-16:1, 4-18:1), mitochondrial membrane, EC 2.7.8.41
   CDP-diacylglycerol (1-18:1, 2-16:1) + phosphatidylglycerol (1-16:1, 2-18:1) => H+ + CMP + cardiolipin (1-18:1, 2-16:1, 3-16:1, 4-18:1)  (mitochondrial membrane)
   Genes: CRD1

395. CL synthase (1-16:0, 2-18:1, 3-16:1, 4-18:1), mitochondrial membrane, EC 2.7.8.41
   CDP-diacylglycerol (1-16:0, 2-18:1) + phosphatidylglycerol (1-16:1, 2-18:1) => H+ + CMP + cardiolipin (1-16:0, 2-18:1, 3-16:1, 4-18:1)  (mitochondrial membrane)
   Genes: CRD1

396. CL synthase (1-16:1, 2-18:1, 3-16:1, 4-18:1), mitochondrial membrane, EC 2.7.8.41
   CDP-diacylglycerol (1-16:1, 2-18:1) + phosphatidylglycerol (1-16:1, 2-18:1) => H+ + CMP + cardiolipin (1-16:1, 2-18:1, 3-16:1, 4-18:1)  (mitochondrial membrane)
   Genes: CRD1

397. PG phospholipase C (1-16:1, 2-18:1), mitochondrial membrane, EC 3.1.4.-
   H2O + phosphatidylglycerol (1-16:1, 2-18:1) => H+ + glycerol 3-phosphate + diglyceride (1-16:1, 2-18:1)  (mitochondrial membrane)
   Genes: PGC1

398. CDP-diacylglycerol synthase (1-16:1, 2-16:1), mitochondrial membrane, EC 2.7.7.41
   CTP + H+ + phosphatidate (1-16:1, 2-16:1) <=> diphosphate + CDP-diacylglycerol (1-16:1, 2-16:1)  (mitochondrial membrane)
   Genes: CDS1

399. CDP-diacylglycerol synthase (1-18:0, 2-16:1), mitochondrial membrane, EC 2.7.7.41
   CTP + H+ + phosphatidate (1-18:0, 2-16:1) <=> diphosphate + CDP-diacylglycerol (1-18:0, 2-16:1)  (mitochondrial membrane)
   Genes: CDS1

400. CDP-diacylglycerol synthase (1-18:1, 2-16:1), mitochondrial membrane, EC 2.7.7.41
   CTP + H+ + phosphatidate (1-18:1, 2-16:1) <=> diphosphate + CDP-diacylglycerol (1-18:1, 2-16:1)  (mitochondrial membrane)
   Genes: CDS1

401. CDP-diacylglycerol synthase (1-16:0, 2-18:1), mitochondrial membrane, EC 2.7.7.41
   CTP + H+ + phosphatidate (1-16:0, 2-18:1) <=> diphosphate + CDP-diacylglycerol (1-16:0, 2-18:1)  (mitochondrial membrane)
   Genes: CDS1

402. CDP-diacylglycerol synthase (1-16:1, 2-18:1), mitochondrial membrane, EC 2.7.7.41
   CTP + H+ + phosphatidate (1-16:1, 2-18:1) <=> diphosphate + CDP-diacylglycerol (1-16:1, 2-18:1)  (mitochondrial membrane)
   Genes: CDS1

403. PS decarboxylase (1-16:0, 2-16:1), mitochondrial membrane, EC 4.1.1.65
   H+ + phosphatidyl-L-serine (1-16:0, 2-16:1) => CO2 + phosphatidylethanolamine (1-16:0, 2-16:1)  (mitochondrial membrane)
   Genes: PSD1

404. PS decarboxylase (1-16:1, 2-16:1), mitochondrial membrane, EC 4.1.1.65
   H+ + phosphatidyl-L-serine (1-16:1, 2-16:1) => CO2 + phosphatidylethanolamine (1-16:1, 2-16:1)  (mitochondrial membrane)
   Genes: PSD1

405. PS decarboxylase (1-18:0, 2-16:1), mitochondrial membrane, EC 4.1.1.65
   H+ + phosphatidyl-L-serine (1-18:0, 2-16:1) => CO2 + phosphatidylethanolamine (1-18:0, 2-16:1)  (mitochondrial membrane)
   Genes: PSD1

406. PS decarboxylase (1-18:1, 2-16:1), mitochondrial membrane, EC 4.1.1.65
   H+ + phosphatidyl-L-serine (1-18:1, 2-16:1) => CO2 + phosphatidylethanolamine (1-18:1, 2-16:1)  (mitochondrial membrane)
   Genes: PSD1

407. PS decarboxylase (1-16:0, 2-18:1), mitochondrial membrane, EC 4.1.1.65
   H+ + phosphatidyl-L-serine (1-16:0, 2-18:1) => CO2 + phosphatidylethanolamine (1-16:0, 2-18:1)  (mitochondrial membrane)
   Genes: PSD1

408. PS decarboxylase (1-16:1, 2-18:1), mitochondrial membrane, EC 4.1.1.65
   H+ + phosphatidyl-L-serine (1-16:1, 2-18:1) => CO2 + phosphatidylethanolamine (1-16:1, 2-18:1)  (mitochondrial membrane)
   Genes: PSD1

409. PS decarboxylase (1-18:0, 2-18:1), mitochondrial membrane, EC 4.1.1.65
   H+ + phosphatidyl-L-serine (1-18:0, 2-18:1) => CO2 + phosphatidylethanolamine (1-18:0, 2-18:1)  (mitochondrial membrane)
   Genes: PSD1

410. PS decarboxylase (1-18:1, 2-18:1), mitochondrial membrane, EC 4.1.1.65
   H+ + phosphatidyl-L-serine (1-18:1, 2-18:1) => CO2 + phosphatidylethanolamine (1-18:1, 2-18:1)  (mitochondrial membrane)
   Genes: PSD1

411. PS decarboxylase (1-16:0, 2-16:1), Golgi membrane, EC 4.1.1.65
   phosphatidyl-L-serine (1-16:0, 2-16:1) + H+ => CO2 + phosphatidylethanolamine (1-16:0, 2-16:1)  (Golgi membrane)
   Genes: PSD2

412. PS decarboxylase (1-16:1, 2-16:1), Golgi membrane, EC 4.1.1.65
   H+ + phosphatidyl-L-serine (1-16:1, 2-16:1) => CO2 + phosphatidylethanolamine (1-16:1, 2-16:1)  (Golgi membrane)
   Genes: PSD2

413. PS decarboxylase (1-18:0, 2-16:1), Golgi membrane, EC 4.1.1.65
   H+ + phosphatidyl-L-serine (1-18:0, 2-16:1) => CO2 + phosphatidylethanolamine (1-18:0, 2-16:1)  (Golgi membrane)
   Genes: PSD2

414. PS decarboxylase (1-18:1, 2-16:1), Golgi membrane, EC 4.1.1.65
   H+ + phosphatidyl-L-serine (1-18:1, 2-16:1) => CO2 + phosphatidylethanolamine (1-18:1, 2-16:1)  (Golgi membrane)
   Genes: PSD2

415. PS decarboxylase (1-16:0, 2-18:1), Golgi membrane, EC 4.1.1.65
   H+ + phosphatidyl-L-serine (1-16:0, 2-18:1) => CO2 + phosphatidylethanolamine (1-16:0, 2-18:1)  (Golgi membrane)
   Genes: PSD2

416. PS decarboxylase (1-16:1, 2-18:1), Golgi membrane, EC 4.1.1.65
   H+ + phosphatidyl-L-serine (1-16:1, 2-18:1) => CO2 + phosphatidylethanolamine (1-16:1, 2-18:1)  (Golgi membrane)
   Genes: PSD2

417. PS decarboxylase (1-18:0, 2-18:1), Golgi membrane, EC 4.1.1.65
   H+ + phosphatidyl-L-serine (1-18:0, 2-18:1) => CO2 + phosphatidylethanolamine (1-18:0, 2-18:1)  (Golgi membrane)
   Genes: PSD2

418. PS decarboxylase (1-18:1, 2-18:1), Golgi membrane, EC 4.1.1.65
   H+ + phosphatidyl-L-serine (1-18:1, 2-18:1) => CO2 + phosphatidylethanolamine (1-18:1, 2-18:1)  (Golgi membrane)
   Genes: PSD2

419. PS decarboxylase (1-16:0, 2-16:1), vacuolar membrane, EC 4.1.1.65
   phosphatidyl-L-serine (1-16:0, 2-16:1) + H+ => CO2 + phosphatidylethanolamine (1-16:0, 2-16:1)  (vacuolar membrane)
   Genes: PSD2

420. PS decarboxylase (1-16:1, 2-16:1), vacuolar membrane, EC 4.1.1.65
   H+ + phosphatidyl-L-serine (1-16:1, 2-16:1) => CO2 + phosphatidylethanolamine (1-16:1, 2-16:1)  (vacuolar membrane)
   Genes: PSD2

421. PS decarboxylase (1-18:0, 2-16:1), vacuolar membrane, EC 4.1.1.65
   H+ + phosphatidyl-L-serine (1-18:0, 2-16:1) => CO2 + phosphatidylethanolamine (1-18:0, 2-16:1)  (vacuolar membrane)
   Genes: PSD2

422. PS decarboxylase (1-18:1, 2-16:1), vacuolar membrane, EC 4.1.1.65
   H+ + phosphatidyl-L-serine (1-18:1, 2-16:1) => CO2 + phosphatidylethanolamine (1-18:1, 2-16:1)  (vacuolar membrane)
   Genes: PSD2

423. PS decarboxylase (1-16:0, 2-18:1), vacuolar membrane, EC 4.1.1.65
   H+ + phosphatidyl-L-serine (1-16:0, 2-18:1) => CO2 + phosphatidylethanolamine (1-16:0, 2-18:1)  (vacuolar membrane)
   Genes: PSD2

424. PS decarboxylase (1-16:1, 2-18:1), vacuolar membrane, EC 4.1.1.65
   H+ + phosphatidyl-L-serine (1-16:1, 2-18:1) => CO2 + phosphatidylethanolamine (1-16:1, 2-18:1)  (vacuolar membrane)
   Genes: PSD2

425. PS decarboxylase (1-18:0, 2-18:1), vacuolar membrane, EC 4.1.1.65
   H+ + phosphatidyl-L-serine (1-18:0, 2-18:1) => CO2 + phosphatidylethanolamine (1-18:0, 2-18:1)  (vacuolar membrane)
   Genes: PSD2

426. PS decarboxylase (1-18:1, 2-18:1), vacuolar membrane, EC 4.1.1.65
   H+ + phosphatidyl-L-serine (1-18:1, 2-18:1) => CO2 + phosphatidylethanolamine (1-18:1, 2-18:1)  (vacuolar membrane)
   Genes: PSD2

427. PC phospholipase B (1-16:0, 2-16:1), cell envelope, EC 3.1.1.5
   phosphatidylcholine (1-16:0, 2-16:1) + H2O => H+ + 1-acylglycerophosphocholine (16:0) + palmitoleate  (cell envelope)
   Genes: PLB1

428. LPC phospholipase B (16:0), cell envelope, EC 3.1.1.5
   H2O + 1-acylglycerophosphocholine (16:0) => H+ + sn-glycero-3-phosphocholine + palmitate  (cell envelope)
   Genes: PLB1

429. PC phospholipase B (1-16:1, 2-16:1), cell envelope, EC 3.1.1.5
   H2O + phosphatidylcholine (1-16:1, 2-16:1) => H+ + palmitoleate + 1-acylglycerophosphocholine (16:1)  (cell envelope)
   Genes: PLB1

430. LPC phospholipase B (16:1), cell envelope, EC 3.1.1.5
   H2O + 1-acylglycerophosphocholine (16:1) => H+ + sn-glycero-3-phosphocholine + palmitoleate  (cell envelope)
   Genes: PLB1

431. PC phospholipase B (1-18:0, 2-16:1), cell envelope, EC 3.1.1.5
   H2O + phosphatidylcholine (1-18:0, 2-16:1) => H+ + palmitoleate + 1-acylglycerophosphocholine (18:0)  (cell envelope)
   Genes: PLB1

432. LPC phospholipase B (18:0), cell envelope, EC 3.1.1.5
   H2O + 1-acylglycerophosphocholine (18:0) => H+ + sn-glycero-3-phosphocholine + stearate  (cell envelope)
   Genes: PLB1

433. PC phospholipase B (1-18:1, 2-16:1), cell envelope, EC 3.1.1.5
   H2O + phosphatidylcholine (1-18:1, 2-16:1) => H+ + palmitoleate + 1-acylglycerophosphocholine (18:1)  (cell envelope)
   Genes: PLB1

434. LPC phospholipase B (18:1), cell envelope, EC 3.1.1.5
   H2O + 1-acylglycerophosphocholine (18:1) => H+ + sn-glycero-3-phosphocholine + oleate  (cell envelope)
   Genes: PLB1

435. PC phospholipase B (1-16:0, 2-18:1), cell envelope, EC 3.1.1.5
   H2O + phosphatidylcholine (1-16:0, 2-18:1) => H+ + 1-acylglycerophosphocholine (16:0) + oleate  (cell envelope)
   Genes: PLB1

436. PC phospholipase B (1-16:1, 2-18:1), cell envelope, EC 3.1.1.5
   H2O + phosphatidylcholine (1-16:1, 2-18:1) => H+ + 1-acylglycerophosphocholine (16:1) + oleate  (cell envelope)
   Genes: PLB1

437. PC phospholipase B (1-18:0, 2-18:1), cell envelope, EC 3.1.1.5
   H2O + phosphatidylcholine (1-18:0, 2-18:1) => H+ + 1-acylglycerophosphocholine (18:0) + oleate  (cell envelope)
   Genes: PLB1

438. PC phospholipase B (1-18:1, 2-18:1), cell envelope, EC 3.1.1.5
   H2O + phosphatidylcholine (1-18:1, 2-18:1) => H+ + 1-acylglycerophosphocholine (18:1) + oleate  (cell envelope)
   Genes: PLB1

439. PE phospholipase B (1-16:0, 2-16:1), cell envelope, EC 3.1.1.5
   H2O + phosphatidylethanolamine (1-16:0, 2-16:1) => H+ + palmitoleate + 1-acylglycerophosphoethanolamine (16:0)  (cell envelope)
   Genes: PLB2 or PLB1

440. LPE phospholipase B (16:0), cell envelope, EC 3.1.1.5
   H2O + 1-acylglycerophosphoethanolamine (16:0) => H+ + palmitate + sn-glycero-3-phosphoethanolamine  (cell envelope)
   Genes: PLB2 or PLB1

441. PE phospholipase B (1-16:1, 2-16:1), cell envelope, EC 3.1.1.5
   H2O + phosphatidylethanolamine (1-16:1, 2-16:1) => H+ + palmitoleate + 1-acylglycerophosphoethanolamine (16:1)  (cell envelope)
   Genes: PLB2 or PLB1

442. LPE phospholipase B (16:1), cell envelope, EC 3.1.1.5
   H2O + 1-acylglycerophosphoethanolamine (16:1) => H+ + palmitoleate + sn-glycero-3-phosphoethanolamine  (cell envelope)
   Genes: PLB2 or PLB1

443. PE phospholipase B (1-18:0, 2-16:1), cell envelope, EC 3.1.1.5
   H2O + phosphatidylethanolamine (1-18:0, 2-16:1) => H+ + palmitoleate + 1-acylglycerophosphoethanolamine (18:0)  (cell envelope)
   Genes: PLB2 or PLB1

444. LPE phospholipase B (18:0), cell envelope, EC 3.1.1.5
   H2O + 1-acylglycerophosphoethanolamine (18:0) => H+ + stearate + sn-glycero-3-phosphoethanolamine  (cell envelope)
   Genes: PLB2 or PLB1

445. PE phospholipase B (1-18:1, 2-16:1), cell envelope, EC 3.1.1.5
   H2O + phosphatidylethanolamine (1-18:1, 2-16:1) => H+ + palmitoleate + 1-acylglycerophosphoethanolamine (18:1)  (cell envelope)
   Genes: PLB2 or PLB1

446. LPE phospholipase B (18:1), cell envelope, EC 3.1.1.5
   H2O + 1-acylglycerophosphoethanolamine (18:1) => H+ + oleate + sn-glycero-3-phosphoethanolamine  (cell envelope)
   Genes: PLB2 or PLB1

447. PE phospholipase B (1-16:0, 2-18:1), cell envelope, EC 3.1.1.5
   H2O + phosphatidylethanolamine (1-16:0, 2-18:1) => H+ + oleate + 1-acylglycerophosphoethanolamine (16:0)  (cell envelope)
   Genes: PLB2 or PLB1

448. PE phospholipase B (1-16:1, 2-18:1), cell envelope, EC 3.1.1.5
   H2O + phosphatidylethanolamine (1-16:1, 2-18:1) => H+ + oleate + 1-acylglycerophosphoethanolamine (16:1)  (cell envelope)
   Genes: PLB2 or PLB1

449. PE phospholipase B (1-18:0, 2-18:1), cell envelope, EC 3.1.1.5
   H2O + phosphatidylethanolamine (1-18:0, 2-18:1) => H+ + oleate + 1-acylglycerophosphoethanolamine (18:0)  (cell envelope)
   Genes: PLB2 or PLB1

450. PE phospholipase B (1-18:1, 2-18:1), cell envelope, EC 3.1.1.5
   H2O + phosphatidylethanolamine (1-18:1, 2-18:1) => H+ + oleate + 1-acylglycerophosphoethanolamine (18:1)  (cell envelope)
   Genes: PLB2 or PLB1

451. PS phospholipase B (1-16:0, 2-16:1), cell envelope, EC 3.1.1.5
   H2O + phosphatidyl-L-serine (1-16:0, 2-16:1) => H+ + palmitoleate + 1-acylglycerophosphoserine (16:0)  (cell envelope)
   Genes: PLB2 or PLB3

452. LPS phospholipase B (16:0), cell envelope, EC 3.1.1.5
   H2O + 1-acylglycerophosphoserine (16:0) => H+ + palmitate + sn-glycero-3-phosphoserine  (cell envelope)
   Genes: PLB2 or PLB3

453. PS phospholipase B (1-16:1, 2-16:1), cell envelope, EC 3.1.1.5
   H2O + phosphatidyl-L-serine (1-16:1, 2-16:1) => H+ + palmitoleate + 1-acylglycerophosphoserine (16:1)  (cell envelope)
   Genes: PLB2 or PLB3

454. LPS phospholipase B (16:1), cell envelope, EC 3.1.1.5
   H2O + 1-acylglycerophosphoserine (16:1) => H+ + palmitoleate + sn-glycero-3-phosphoserine  (cell envelope)
   Genes: PLB2 or PLB3

455. PS phospholipase B (1-18:0, 2-16:1), cell envelope, EC 3.1.1.5
   H2O + phosphatidyl-L-serine (1-18:0, 2-16:1) => H+ + palmitoleate + 1-acylglycerophosphoserine (18:0)  (cell envelope)
   Genes: PLB2 or PLB3

456. LPS phospholipase B (18:0), cell envelope, EC 3.1.1.5
   H2O + 1-acylglycerophosphoserine (18:0) => H+ + stearate + sn-glycero-3-phosphoserine  (cell envelope)
   Genes: PLB2 or PLB3

457. PS phospholipase B (1-18:1, 2-16:1), cell envelope, EC 3.1.1.5
   H2O + phosphatidyl-L-serine (1-18:1, 2-16:1) => H+ + palmitoleate + 1-acylglycerophosphoserine (18:1)  (cell envelope)
   Genes: PLB2 or PLB3

458. LPS phospholipase B (18:1), cell envelope, EC 3.1.1.5
   H2O + 1-acylglycerophosphoserine (18:1) => H+ + oleate + sn-glycero-3-phosphoserine  (cell envelope)
   Genes: PLB2 or PLB3

459. PS phospholipase B (1-16:0, 2-18:1), cell envelope, EC 3.1.1.5
   H2O + phosphatidyl-L-serine (1-16:0, 2-18:1) => H+ + oleate + 1-acylglycerophosphoserine (16:0)  (cell envelope)
   Genes: PLB2 or PLB3

460. PS phospholipase B (1-16:1, 2-18:1), cell envelope, EC 3.1.1.5
   H2O + phosphatidyl-L-serine (1-16:1, 2-18:1) => H+ + oleate + 1-acylglycerophosphoserine (16:1)  (cell envelope)
   Genes: PLB2 or PLB3

461. PS phospholipase B (1-18:0, 2-18:1), cell envelope, EC 3.1.1.5
   H2O + phosphatidyl-L-serine (1-18:0, 2-18:1) => H+ + oleate + 1-acylglycerophosphoserine (18:0)  (cell envelope)
   Genes: PLB2 or PLB3

462. PS phospholipase B (1-18:1, 2-18:1), cell envelope, EC 3.1.1.5
   H2O + phosphatidyl-L-serine (1-18:1, 2-18:1) => H+ + oleate + 1-acylglycerophosphoserine (18:1)  (cell envelope)
   Genes: PLB2 or PLB3

463. PI phospholipase B (1-16:0, 2-16:1), cell envelope, EC 3.1.1.5
   1-phosphatidyl-1D-myo-inositol (1-16:0, 2-16:1) + H2O => H+ + palmitoleate + 1-acylglycerophosphoinositol (16:0)  (cell envelope)
   Genes: PLB3

464. LPI phospholipase B (16:0), cell envelope, EC 3.1.1.5
   H2O + 1-acylglycerophosphoinositol (16:0) => H+ + palmitate + 1-(sn-glycero-3-phospho)-1D-myo-inositol  (cell envelope)
   Genes: PLB3

465. PI phospholipase B (1-16:1, 2-16:1), cell envelope, EC 3.1.1.5
   1-phosphatidyl-1D-myo-inositol (1-16:1, 2-16:1) + H2O => H+ + palmitoleate + 1-acylglycerophosphoinositol (16:1)  (cell envelope)
   Genes: PLB3

466. LPI phospholipase B (16:1), cell envelope, EC 3.1.1.5
   H2O + 1-acylglycerophosphoinositol (16:1) => H+ + palmitoleate + 1-(sn-glycero-3-phospho)-1D-myo-inositol  (cell envelope)
   Genes: PLB3

467. PI phospholipase B (1-18:0, 2-16:1), cell envelope, EC 3.1.1.5
   1-phosphatidyl-1D-myo-inositol (1-18:0, 2-16:1) + H2O => H+ + palmitoleate + 1-acylglycerophosphoinositol (18:0)  (cell envelope)
   Genes: PLB3

468. LPI phospholipase B (18:0), cell envelope, EC 3.1.1.5
   H2O + 1-acylglycerophosphoinositol (18:0) => H+ + stearate + 1-(sn-glycero-3-phospho)-1D-myo-inositol  (cell envelope)
   Genes: PLB3

469. PI phospholipase B (1-18:1, 2-16:1), cell envelope, EC 3.1.1.5
   1-phosphatidyl-1D-myo-inositol (1-18:1, 2-16:1) + H2O => H+ + palmitoleate + 1-acylglycerophosphoinositol (18:1)  (cell envelope)
   Genes: PLB3

470. LPI phospholipase B (18:1), cell envelope, EC 3.1.1.5
   H2O + 1-acylglycerophosphoinositol (18:1) => H+ + oleate + 1-(sn-glycero-3-phospho)-1D-myo-inositol  (cell envelope)
   Genes: PLB3

471. PI phospholipase B (1-16:0, 2-18:1), cell envelope, EC 3.1.1.5
   1-phosphatidyl-1D-myo-inositol (1-16:0, 2-18:1) + H2O => H+ + oleate + 1-acylglycerophosphoinositol (16:0)  (cell envelope)
   Genes: PLB3

472. PI phospholipase B (1-16:1, 2-18:1), cell envelope, EC 3.1.1.5
   1-phosphatidyl-1D-myo-inositol (1-16:1, 2-18:1) + H2O => H+ + oleate + 1-acylglycerophosphoinositol (16:1)  (cell envelope)
   Genes: PLB3

473. PI phospholipase B (1-18:0, 2-18:1), cell envelope, EC 3.1.1.5
   1-phosphatidyl-1D-myo-inositol (1-18:0, 2-18:1) + H2O => H+ + oleate + 1-acylglycerophosphoinositol (18:0)  (cell envelope)
   Genes: PLB3

474. PI phospholipase B (1-18:1, 2-18:1), cell envelope, EC 3.1.1.5
   1-phosphatidyl-1D-myo-inositol (1-18:1, 2-18:1) + H2O => H+ + oleate + 1-acylglycerophosphoinositol (18:1)  (cell envelope)
   Genes: PLB3

475. PC phospholipase D (1-16:0, 2-16:1), cell envelope, EC 3.1.4.4
   phosphatidylcholine (1-16:0, 2-16:1) + H2O => choline + H+ + phosphatidate (1-16:0, 2-16:1)  (cell envelope)
   Genes: SPO14

476. PC phospholipase D (1-16:1, 2-16:1), cell envelope, EC 3.1.4.4
   H2O + phosphatidylcholine (1-16:1, 2-16:1) => choline + H+ + phosphatidate (1-16:1, 2-16:1)  (cell envelope)
   Genes: SPO14

477. PC phospholipase D (1-18:0, 2-16:1), cell envelope, EC 3.1.4.4
   H2O + phosphatidylcholine (1-18:0, 2-16:1) => choline + H+ + phosphatidate (1-18:0, 2-16:1)  (cell envelope)
   Genes: SPO14

478. PC phospholipase D (1-18:1, 2-16:1), cell envelope, EC 3.1.4.4
   H2O + phosphatidylcholine (1-18:1, 2-16:1) => choline + H+ + phosphatidate (1-18:1, 2-16:1)  (cell envelope)
   Genes: SPO14

479. PC phospholipase D (1-16:0, 2-18:1), cell envelope, EC 3.1.4.4
   H2O + phosphatidylcholine (1-16:0, 2-18:1) => choline + H+ + phosphatidate (1-16:0, 2-18:1)  (cell envelope)
   Genes: SPO14

480. PC phospholipase D (1-16:1, 2-18:1), cell envelope, EC 3.1.4.4
   H2O + phosphatidylcholine (1-16:1, 2-18:1) => choline + H+ + phosphatidate (1-16:1, 2-18:1)  (cell envelope)
   Genes: SPO14

481. PC phospholipase D (1-18:0, 2-18:1), cell envelope, EC 3.1.4.4
   H2O + phosphatidylcholine (1-18:0, 2-18:1) => choline + H+ + phosphatidate (1-18:0, 2-18:1)  (cell envelope)
   Genes: SPO14

482. PC phospholipase D (1-18:1, 2-18:1), cell envelope, EC 3.1.4.4
   H2O + phosphatidylcholine (1-18:1, 2-18:1) => choline + H+ + phosphatidate (1-18:1, 2-18:1)  (cell envelope)
   Genes: SPO14

483. DGPP phosphatase (1-16:0, 2-16:1), vacuolar membrane, EC 3.1.3.4, 3.1.3.81
   H2O + 1,2-diacylglycerol 3-diphosphate (1-16:0, 2-16:1) => phosphatidate (1-16:0, 2-16:1) + phosphate + H+  (vacuolar membrane)
   Genes: DPP1

484. PA phosphatase (1-16:0, 2-16:1), vacuolar membrane, EC 3.1.3.4, 3.1.3.81
   phosphatidate (1-16:0, 2-16:1) + H2O => phosphate + diglyceride (1-16:0, 2-16:1)  (vacuolar membrane)
   Genes: DPP1

485. DGPP phosphatase (1-16:1, 2-16:1), vacuolar membrane, EC 3.1.3.4, 3.1.3.81
   H2O + 1,2-diacylglycerol 3-diphosphate (1-16:1, 2-16:1) => phosphate + phosphatidate (1-16:1, 2-16:1) + H+  (vacuolar membrane)
   Genes: DPP1

486. PA phosphatase (1-16:1, 2-16:1), vacuolar membrane, EC 3.1.3.4, 3.1.3.81
   H2O + phosphatidate (1-16:1, 2-16:1) => phosphate + diglyceride (1-16:1, 2-16:1)  (vacuolar membrane)
   Genes: DPP1

487. DGPP phosphatase (1-18:0, 2-16:1), vacuolar membrane, EC 3.1.3.4, 3.1.3.81
   H2O + 1,2-diacylglycerol 3-diphosphate (1-18:0, 2-16:1) => phosphate + phosphatidate (1-18:0, 2-16:1) + H+  (vacuolar membrane)
   Genes: DPP1

488. PA phosphatase (1-18:0, 2-16:1), vacuolar membrane, EC 3.1.3.4, 3.1.3.81
   H2O + phosphatidate (1-18:0, 2-16:1) => phosphate + diglyceride (1-18:0, 2-16:1)  (vacuolar membrane)
   Genes: DPP1

489. DGPP phosphatase (1-18:1, 2-16:1), vacuolar membrane, EC 3.1.3.4, 3.1.3.81
   H2O + 1,2-diacylglycerol 3-diphosphate (1-18:1, 2-16:1) => phosphate + phosphatidate (1-18:1, 2-16:1) + H+  (vacuolar membrane)
   Genes: DPP1

490. PA phosphatase (1-18:1, 2-16:1), vacuolar membrane, EC 3.1.3.4, 3.1.3.81
   H2O + phosphatidate (1-18:1, 2-16:1) => phosphate + diglyceride (1-18:1, 2-16:1)  (vacuolar membrane)
   Genes: DPP1

491. DGPP phosphatase (1-16:0, 2-18:1), vacuolar membrane, EC 3.1.3.4, 3.1.3.81
   H2O + 1,2-diacylglycerol 3-diphosphate (1-16:0, 2-18:1) => phosphate + phosphatidate (1-16:0, 2-18:1) + H+  (vacuolar membrane)
   Genes: DPP1

492. PA phosphatase (1-16:0, 2-18:1), vacuolar membrane, EC 3.1.3.4, 3.1.3.81
   H2O + phosphatidate (1-16:0, 2-18:1) => phosphate + diglyceride (1-16:0, 2-18:1)  (vacuolar membrane)
   Genes: DPP1

493. DGPP phosphatase (1-16:1, 2-18:1), vacuolar membrane, EC 3.1.3.4, 3.1.3.81
   H2O + 1,2-diacylglycerol 3-diphosphate (1-16:1, 2-18:1) => phosphate + phosphatidate (1-16:1, 2-18:1) + H+  (vacuolar membrane)
   Genes: DPP1

494. PA phosphatase (1-16:1, 2-18:1), vacuolar membrane, EC 3.1.3.4, 3.1.3.81
   H2O + phosphatidate (1-16:1, 2-18:1) => phosphate + diglyceride (1-16:1, 2-18:1)  (vacuolar membrane)
   Genes: DPP1

495. DGPP phosphatase (1-18:0, 2-18:1), vacuolar membrane, EC 3.1.3.4, 3.1.3.81
   H2O + 1,2-diacylglycerol 3-diphosphate (1-18:0, 2-18:1) => phosphate + phosphatidate (1-18:0, 2-18:1) + H+  (vacuolar membrane)
   Genes: DPP1

496. PA phosphatase (1-18:0, 2-18:1), vacuolar membrane, EC 3.1.3.4, 3.1.3.81
   H2O + phosphatidate (1-18:0, 2-18:1) => phosphate + diglyceride (1-18:0, 2-18:1)  (vacuolar membrane)
   Genes: DPP1

497. DGPP phosphatase (1-18:1, 2-18:1), vacuolar membrane, EC 3.1.3.4, 3.1.3.81
   H2O + 1,2-diacylglycerol 3-diphosphate (1-18:1, 2-18:1) => phosphate + phosphatidate (1-18:1, 2-18:1) + H+  (vacuolar membrane)
   Genes: DPP1

498. PA phosphatase (1-18:1, 2-18:1), vacuolar membrane, EC 3.1.3.4, 3.1.3.81
   H2O + phosphatidate (1-18:1, 2-18:1) => phosphate + diglyceride (1-18:1, 2-18:1)  (vacuolar membrane)
   Genes: DPP1

499. lysoPA phosphatase (16:0), vacuolar membrane, EC 3.1.3.4, 3.1.3.81
   H2O + 1-acyl-sn-glycerol 3-phosphate (16:0) => phosphate + 1-monoglyceride (16:0)  (vacuolar membrane)
   Genes: DPP1

500. lysoPA phosphatase (16:1), vacuolar membrane, EC 3.1.3.4, 3.1.3.81
   H2O + 1-acyl-sn-glycerol 3-phosphate (16:1) => phosphate + 1-monoglyceride (16:1)  (vacuolar membrane)
   Genes: DPP1

501. lysoPA phosphatase (18:0), vacuolar membrane, EC 3.1.3.4, 3.1.3.81
   H2O + 1-acyl-sn-glycerol 3-phosphate (18:0) => phosphate + 1-monoglyceride (18:0)  (vacuolar membrane)
   Genes: DPP1

502. lysoPA phosphatase (18:1), vacuolar membrane, EC 3.1.3.4, 3.1.3.81
   H2O + 1-acyl-sn-glycerol 3-phosphate (18:1) => phosphate + 1-monoglyceride (18:1)  (vacuolar membrane)
   Genes: DPP1

503. TAG lipase (1-16:0, 2-16:1, 3-16:0), lipid particle, EC 3.1.1.-, 3.1.1.3
   triglyceride (1-16:0, 2-16:1, 3-16:0) + H2O => H+ + palmitate + diglyceride (1-16:0, 2-16:1)  (lipid particle)
   Genes: LDH1 or TGL4 or TGL3 or TGL5 or ATG15

504. TAG lipase (1-16:0, 2-16:1, 3-16:1), lipid particle, EC 3.1.1.-, 3.1.1.3
   triglyceride (1-16:0, 2-16:1, 3-16:1) + H2O => H+ + palmitoleate + diglyceride (1-16:0, 2-16:1)  (lipid particle)
   Genes: LDH1 or TGL4 or TGL3 or TGL5

505. TAG lipase (1-16:0, 2-16:1, 3-18:0), lipid particle, EC 3.1.1.-, 3.1.1.3
   triglyceride (1-16:0, 2-16:1, 3-18:0) + H2O => H+ + stearate + diglyceride (1-16:0, 2-16:1)  (lipid particle)
   Genes: LDH1 or TGL4 or TGL3 or TGL5

506. TAG lipase (1-16:0, 2-16:1, 3-18:1), lipid particle, EC 3.1.1.-, 3.1.1.3
   triglyceride (1-16:0, 2-16:1, 3-18:1) + H2O => H+ + oleate + diglyceride (1-16:0, 2-16:1)  (lipid particle)
   Genes: LDH1 or TGL4 or TGL3 or TGL5

507. TAG lipase (1-16:1, 2-16:1, 3-16:0), lipid particle, EC 3.1.1.-, 3.1.1.3
   triglyceride (1-16:1, 2-16:1, 3-16:0) + H2O => H+ + palmitate + diglyceride (1-16:1, 2-16:1)  (lipid particle)
   Genes: LDH1 or TGL4 or TGL3 or TGL5

508. TAG lipase (1-16:1, 2-16:1, 3-16:1), lipid particle, EC 3.1.1.-, 3.1.1.3
   triglyceride (1-16:1, 2-16:1, 3-16:1) + H2O => H+ + palmitoleate + diglyceride (1-16:1, 2-16:1)  (lipid particle)
   Genes: LDH1 or TGL4 or TGL3 or TGL5

509. TAG lipase (1-16:1, 2-16:1, 3-18:0), lipid particle, EC 3.1.1.-, 3.1.1.3
   triglyceride (1-16:1, 2-16:1, 3-18:0) + H2O => H+ + stearate + diglyceride (1-16:1, 2-16:1)  (lipid particle)
   Genes: LDH1 or TGL4 or TGL3 or TGL5

510. TAG lipase (1-16:1, 2-16:1, 3-18:1), lipid particle, EC 3.1.1.-, 3.1.1.3
   triglyceride (1-16:1, 2-16:1, 3-18:1) + H2O => H+ + oleate + diglyceride (1-16:1, 2-16:1)  (lipid particle)
   Genes: LDH1 or TGL4 or TGL3 or TGL5

511. TAG lipase (1-18:0, 2-16:1, 3-16:0), lipid particle, EC 3.1.1.-, 3.1.1.3
   triglyceride (1-18:0, 2-16:1, 3-16:0) + H2O => H+ + palmitate + diglyceride (1-18:0, 2-16:1)  (lipid particle)
   Genes: LDH1 or TGL4 or TGL3 or TGL5

512. TAG lipase (1-18:0, 2-16:1, 3-16:1), lipid particle, EC 3.1.1.-, 3.1.1.3
   triglyceride (1-18:0, 2-16:1, 3-16:1) + H2O => H+ + palmitoleate + diglyceride (1-18:0, 2-16:1)  (lipid particle)
   Genes: LDH1 or TGL4 or TGL3 or TGL5

513. TAG lipase (1-18:0, 2-16:1, 3-18:0), lipid particle, EC 3.1.1.-, 3.1.1.3
   triglyceride (1-18:0, 2-16:1, 3-18:0) + H2O => H+ + stearate + diglyceride (1-18:0, 2-16:1)  (lipid particle)
   Genes: LDH1 or TGL4 or TGL3 or TGL5

514. TAG lipase (1-18:0, 2-16:1, 3-18:1), lipid particle, EC 3.1.1.-, 3.1.1.3
   triglyceride (1-18:0, 2-16:1, 3-18:1) + H2O => H+ + oleate + diglyceride (1-18:0, 2-16:1)  (lipid particle)
   Genes: LDH1 or TGL4 or TGL3 or TGL5

515. TAG lipase (1-18:1, 2-16:1, 3-16:0), lipid particle, EC 3.1.1.-, 3.1.1.3
   triglyceride (1-18:1, 2-16:1, 3-16:0) + H2O => H+ + palmitate + diglyceride (1-18:1, 2-16:1)  (lipid particle)
   Genes: LDH1 or TGL4 or TGL3 or TGL5

516. TAG lipase (1-18:1, 2-16:1, 3-16:1), lipid particle, EC 3.1.1.-, 3.1.1.3
   triglyceride (1-18:1, 2-16:1, 3-16:1) + H2O => H+ + palmitoleate + diglyceride (1-18:1, 2-16:1)  (lipid particle)
   Genes: LDH1 or TGL4 or TGL3 or TGL5

517. TAG lipase (1-18:1, 2-16:1, 3-18:0), lipid particle, EC 3.1.1.-, 3.1.1.3
   triglyceride (1-18:1, 2-16:1, 3-18:0) + H2O => H+ + stearate + diglyceride (1-18:1, 2-16:1)  (lipid particle)
   Genes: LDH1 or TGL4 or TGL3 or TGL5

518. TAG lipase (1-18:1, 2-16:1, 3-18:1), lipid particle, EC 3.1.1.-, 3.1.1.3
   triglyceride (1-18:1, 2-16:1, 3-18:1) + H2O => H+ + oleate + diglyceride (1-18:1, 2-16:1)  (lipid particle)
   Genes: LDH1 or TGL4 or TGL3 or TGL5

519. TAG lipase (1-16:0, 2-18:1, 3-16:0), lipid particle, EC 3.1.1.-, 3.1.1.3
   triglyceride (1-16:0, 2-18:1, 3-16:0) + H2O => H+ + palmitate + diglyceride (1-16:0, 2-18:1)  (lipid particle)
   Genes: LDH1 or TGL4 or TGL3 or TGL5

520. TAG lipase (1-16:0, 2-18:1, 3-16:1), lipid particle, EC 3.1.1.-, 3.1.1.3
   triglyceride (1-16:0, 2-18:1, 3-16:1) + H2O => H+ + palmitoleate + diglyceride (1-16:0, 2-18:1)  (lipid particle)
   Genes: LDH1 or TGL4 or TGL3 or TGL5

521. TAG lipase (1-16:0, 2-18:1, 3-18:0), lipid particle, EC 3.1.1.-, 3.1.1.3
   triglyceride (1-16:0, 2-18:1, 3-18:0) + H2O => H+ + stearate + diglyceride (1-16:0, 2-18:1)  (lipid particle)
   Genes: LDH1 or TGL4 or TGL3 or TGL5

522. TAG lipase (1-16:0, 2-18:1, 3-18:1), lipid particle, EC 3.1.1.-, 3.1.1.3
   triglyceride (1-16:0, 2-18:1, 3-18:1) + H2O => H+ + oleate + diglyceride (1-16:0, 2-18:1)  (lipid particle)
   Genes: LDH1 or TGL4 or TGL3 or TGL5

523. TAG lipase (1-16:1, 2-18:1, 3-16:0), lipid particle, EC 3.1.1.-, 3.1.1.3
   triglyceride (1-16:1, 2-18:1, 3-16:0) + H2O => H+ + palmitate + diglyceride (1-16:1, 2-18:1)  (lipid particle)
   Genes: LDH1 or TGL4 or TGL3 or TGL5

524. TAG lipase (1-16:1, 2-18:1, 3-16:1), lipid particle, EC 3.1.1.-, 3.1.1.3
   triglyceride (1-16:1, 2-18:1, 3-16:1) + H2O => H+ + palmitoleate + diglyceride (1-16:1, 2-18:1)  (lipid particle)
   Genes: LDH1 or TGL4 or TGL3 or TGL5

525. TAG lipase (1-16:1, 2-18:1, 3-18:0), lipid particle, EC 3.1.1.-, 3.1.1.3
   triglyceride (1-16:1, 2-18:1, 3-18:0) + H2O => H+ + stearate + diglyceride (1-16:1, 2-18:1)  (lipid particle)
   Genes: LDH1 or TGL4 or TGL3 or TGL5

526. TAG lipase (1-16:1, 2-18:1, 3-18:1), lipid particle, EC 3.1.1.-, 3.1.1.3
   triglyceride (1-16:1, 2-18:1, 3-18:1) + H2O => H+ + oleate + diglyceride (1-16:1, 2-18:1)  (lipid particle)
   Genes: LDH1 or TGL4 or TGL3 or TGL5

527. TAG lipase (1-18:0, 2-18:1, 3-16:0), lipid particle, EC 3.1.1.-, 3.1.1.3
   triglyceride (1-18:0, 2-18:1, 3-16:0) + H2O => H+ + palmitate + diglyceride (1-18:0, 2-18:1)  (lipid particle)
   Genes: LDH1 or TGL4 or TGL3 or TGL5

528. TAG lipase (1-18:0, 2-18:1, 3-16:1), lipid particle, EC 3.1.1.-, 3.1.1.3
   triglyceride (1-18:0, 2-18:1, 3-16:1) + H2O => H+ + palmitoleate + diglyceride (1-18:0, 2-18:1)  (lipid particle)
   Genes: LDH1 or TGL4 or TGL3 or TGL5

529. TAG lipase (1-18:0, 2-18:1, 3-18:0), lipid particle, EC 3.1.1.-, 3.1.1.3
   triglyceride (1-18:0, 2-18:1, 3-18:0) + H2O => H+ + stearate + diglyceride (1-18:0, 2-18:1)  (lipid particle)
   Genes: LDH1 or TGL4 or TGL3 or TGL5

530. TAG lipase (1-18:0, 2-18:1, 3-18:1), lipid particle, EC 3.1.1.-, 3.1.1.3
   triglyceride (1-18:0, 2-18:1, 3-18:1) + H2O => H+ + oleate + diglyceride (1-18:0, 2-18:1)  (lipid particle)
   Genes: LDH1 or TGL4 or TGL3 or TGL5

531. TAG lipase (1-18:1, 2-18:1, 3-16:0), lipid particle, EC 3.1.1.-, 3.1.1.3
   triglyceride (1-18:1, 2-18:1, 3-16:0) + H2O => H+ + palmitate + diglyceride (1-18:1, 2-18:1)  (lipid particle)
   Genes: LDH1 or TGL4 or TGL3 or TGL5

532. TAG lipase (1-18:1, 2-18:1, 3-16:1), lipid particle, EC 3.1.1.-, 3.1.1.3
   triglyceride (1-18:1, 2-18:1, 3-16:1) + H2O => H+ + palmitoleate + diglyceride (1-18:1, 2-18:1)  (lipid particle)
   Genes: LDH1 or TGL4 or TGL3 or TGL5

533. TAG lipase (1-18:1, 2-18:1, 3-18:0), lipid particle, EC 3.1.1.-, 3.1.1.3
   triglyceride (1-18:1, 2-18:1, 3-18:0) + H2O => H+ + stearate + diglyceride (1-18:1, 2-18:1)  (lipid particle)
   Genes: LDH1 or TGL4 or TGL3 or TGL5

534. TAG lipase (1-18:1, 2-18:1, 3-18:1), lipid particle, EC 3.1.1.-, 3.1.1.3
   triglyceride (1-18:1, 2-18:1, 3-18:1) + H2O => H+ + oleate + diglyceride (1-18:1, 2-18:1)  (lipid particle)
   Genes: LDH1 or TGL4 or TGL3 or TGL5

535. PC phospholipase A2 (1-16:0, 2-16:1), lipid particle, EC 3.1.1.3
   H2O + phosphatidylcholine (1-16:0, 2-16:1) => H+ + palmitoleate + 1-acylglycerophosphocholine (16:0)  (lipid particle)
   Genes: TGL4

536. PC phospholipase A2 (1-16:1, 2-16:1), lipid particle, EC 3.1.1.3
   H2O + phosphatidylcholine (1-16:1, 2-16:1) => H+ + palmitoleate + 1-acylglycerophosphocholine (16:1)  (lipid particle)
   Genes: TGL4

537. PC phospholipase A2 (1-18:0, 2-16:1), lipid particle, EC 3.1.1.3
   H2O + phosphatidylcholine (1-18:0, 2-16:1) => H+ + palmitoleate + 1-acylglycerophosphocholine (18:0)  (lipid particle)
   Genes: TGL4

538. PC phospholipase A2 (1-18:1, 2-16:1), lipid particle, EC 3.1.1.3
   H2O + phosphatidylcholine (1-18:1, 2-16:1) => H+ + palmitoleate + 1-acylglycerophosphocholine (18:1)  (lipid particle)
   Genes: TGL4

539. PC phospholipase A2 (1-16:0, 2-18:1), lipid particle, EC 3.1.1.3
   H2O + phosphatidylcholine (1-16:0, 2-18:1) => H+ + oleate + 1-acylglycerophosphocholine (16:0)  (lipid particle)
   Genes: TGL4

540. PC phospholipase A2 (1-16:1, 2-18:1), lipid particle, EC 3.1.1.3
   H2O + phosphatidylcholine (1-16:1, 2-18:1) => H+ + oleate + 1-acylglycerophosphocholine (16:1)  (lipid particle)
   Genes: TGL4

541. PC phospholipase A2 (1-18:0, 2-18:1), lipid particle, EC 3.1.1.3
   H2O + phosphatidylcholine (1-18:0, 2-18:1) => H+ + oleate + 1-acylglycerophosphocholine (18:0)  (lipid particle)
   Genes: TGL4

542. PC phospholipase A2 (1-18:1, 2-18:1), lipid particle, EC 3.1.1.3
   H2O + phosphatidylcholine (1-18:1, 2-18:1) => H+ + oleate + 1-acylglycerophosphocholine (18:1)  (lipid particle)
   Genes: TGL4

543. PE phospholipase A2 (1-16:0, 2-16:1), lipid particle, EC 3.1.1.3
   H2O + phosphatidylethanolamine (1-16:0, 2-16:1) => H+ + palmitoleate + 1-acylglycerophosphoethanolamine (16:0)  (lipid particle)
   Genes: TGL4

544. PE phospholipase A2 (1-16:1, 2-16:1), lipid particle, EC 3.1.1.3
   H2O + phosphatidylethanolamine (1-16:1, 2-16:1) => H+ + palmitoleate + 1-acylglycerophosphoethanolamine (16:1)  (lipid particle)
   Genes: TGL4

545. PE phospholipase A2 (1-18:0, 2-16:1), lipid particle, EC 3.1.1.3
   H2O + phosphatidylethanolamine (1-18:0, 2-16:1) => H+ + palmitoleate + 1-acylglycerophosphoethanolamine (18:0)  (lipid particle)
   Genes: TGL4

546. PE phospholipase A2 (1-18:1, 2-16:1), lipid particle, EC 3.1.1.3
   H2O + phosphatidylethanolamine (1-18:1, 2-16:1) => H+ + palmitoleate + 1-acylglycerophosphoethanolamine (18:1)  (lipid particle)
   Genes: TGL4

547. PE phospholipase A2 (1-16:0, 2-18:1), lipid particle, EC 3.1.1.3
   H2O + phosphatidylethanolamine (1-16:0, 2-18:1) => H+ + oleate + 1-acylglycerophosphoethanolamine (16:0)  (lipid particle)
   Genes: TGL4

548. PE phospholipase A2 (1-16:1, 2-18:1), lipid particle, EC 3.1.1.3
   H2O + phosphatidylethanolamine (1-16:1, 2-18:1) => H+ + oleate + 1-acylglycerophosphoethanolamine (16:1)  (lipid particle)
   Genes: TGL4

549. PE phospholipase A2 (1-18:0, 2-18:1), lipid particle, EC 3.1.1.3
   H2O + phosphatidylethanolamine (1-18:0, 2-18:1) => H+ + oleate + 1-acylglycerophosphoethanolamine (18:0)  (lipid particle)
   Genes: TGL4

550. PE phospholipase A2 (1-18:1, 2-18:1), lipid particle, EC 3.1.1.3
   H2O + phosphatidylethanolamine (1-18:1, 2-18:1) => H+ + oleate + 1-acylglycerophosphoethanolamine (18:1)  (lipid particle)
   Genes: TGL4

551. glycerol-3-phosphate dehydrogenase (fad), EC 1.1.5.3
   FAD + glycerol 3-phosphate => dihydroxyacetone phosphate + FADH2  (mitochondrion)
   Genes: GUT2
   KEGG R00848; MetaNetX MNXR99875

552. glycerol-3-phosphate dehydrogenase (NAD), EC 1.1.1.8
   dihydroxyacetone phosphate + H+ + NADH => glycerol 3-phosphate + NAD  (mitochondrion)
   Genes: ZYRO0A05390g
   KEGG R00842; MetaNetX MNXR99876